Organism: Durio zibethinus
Source: MapMan bin assignment (PLAZA 5.0)

Genes assigned to this bin (2):
- Duzib151G0026
- Duzib138G1426

MapMan bin: Coenzyme metabolism > tetrahydrofolate metabolism > tetrahydrofolate (THF) interconversions > bifunctional 5,10-methylene-THF dehydrogenase and 5,10-methenyl-THF cyclohydrolase
Identifier: 7.5.7.2
Parent bin: Coenzyme metabolism > tetrahydrofolate metabolism > tetrahydrofolate (THF) interconversions
